Pathway: Terpenoid backbone biosynthesis - Folsomia candida
KEGG pathway fcd00900
Organism: Folsomia candida (Eukaryotes > Animals > other Arthropods > Springtails)
Genes are placed on KEGG's reference pathway by orthology. The organism may not use every step.
Class: Metabolism > Metabolism of terpenoids and polyketides

Terpenoids, also known as isoprenoids, are a large class of natural products consisting of isoprene (C5) units. There are two biosynthetic pathways, the mevalonate pathway and the non-mevalonate pathway or the MEP/DOXP pathway, for the terpenoid building blocks: isopentenyl diphosphate (IPP) and dimethylallyl diphosphate (DMAPP). The action of prenyltransferases then generates higher-order building blocks: geranyl diphosphate (GPP), farsenyl diphosphate (FPP), and geranylgeranyl diphosphate (GGPP), which are the precursors of monoterpenoids (C10), sesquiterpenoids (C15), and diterpenoids (C20), respectively. Condensation of these building blocks gives rise to the precursors of sterols (C30) and carotenoids (C40). The MEP/DOXP pathway is absent in higher animals and fungi, but in green plants the MEP/DOXP and mevalonate pathways co-exist in separate cellular compartments. The MEP/DOXP pathway, operating in the plastids, is responsible for the formation of essential oil monoterpenes and linalyl acetate, some sesquiterpenes, diterpenes, and carotenoids and phytol. The mevalonate pathway, operating in the cytosol, gives rise to triterpenes, sterols, and most sesquiterpenes.

C10-C20 isoprenoid biosynthesis, non-plant eukaryotes (module M00367, complete in this genome)
1) Dimethylallyl diphosphate + Isopentenyl diphosphate => Geranyl diphosphate. Dimethylallyl diphosphate + Isopentenyl diphosphate <=> Diphosphate + Geranyl diphosphate (R01658, EC 2.5.1.1). Catalysed by farnesyl diphosphate synthase: 110841779, 110841815, 110848128, 110854441, 110854442, 110854515, 110863483; geranylgeranyl diphosphate synthase, type III: 110844921, 110845011, 110846000, 110850383, 110850426, 110854757, 110854851, 110854853, 110855550, 110855695, qm (110858750), 110861255, 110861860, 110863155.
2) Geranyl diphosphate + Isopentenyl diphosphate => trans,trans-Farnesyl diphosphate. Geranyl diphosphate + Isopentenyl diphosphate <=> Diphosphate + trans,trans-Farnesyl diphosphate (R02003, EC 2.5.1.10). Catalysed by farnesyl diphosphate synthase: 110841779, 110841815, 110848128, 110854441, 110854442, 110854515, 110863483; geranylgeranyl diphosphate synthase, type III: 110844921, 110845011, 110846000, 110850383, 110850426, 110854757, 110854851, 110854853, 110855550, 110855695, qm, 110861255, 110861860, 110863155.
3) trans,trans-Farnesyl diphosphate + Isopentenyl diphosphate => Geranylgeranyl diphosphate. trans,trans-Farnesyl diphosphate + Isopentenyl diphosphate <=> Diphosphate + Geranylgeranyl diphosphate (R02061, EC 2.5.1.29). Catalysed by geranylgeranyl diphosphate synthase, type III: 110844921, 110845011, 110846000, 110850383, 110850426, 110854757, 110854851, 110854853, 110855550, 110855695, qm, 110861255, 110861860, 110863155.

C5 isoprenoid biosynthesis, mevalonate pathway (module M00095, partly present)
1) Acetyl-CoA <=> Acetoacetyl-CoA. 2 Acetyl-CoA <=> CoA + Acetoacetyl-CoA (R00238, EC 2.3.1.9). Catalysed by acetyl-CoA C-acetyltransferase: Acat1 (110842420), Acat2 (110858058).
2) Acetoacetyl-CoA + Acetyl-CoA => (S)-3-Hydroxy-3-methylglutaryl-CoA. (S)-3-Hydroxy-3-methylglutaryl-CoA + CoA <=> Acetyl-CoA + H2O + Acetoacetyl-CoA (R01978, EC 2.3.3.10). Catalysed by hydroxymethylglutaryl-CoA synthase: 110856680.
3) (S)-3-Hydroxy-3-methylglutaryl-CoA => (R)-Mevalonate. (R)-Mevalonate + CoA + 2 NADP+ <=> (S)-3-Hydroxy-3-methylglutaryl-CoA + 2 NADPH + 2 H+ (R02082, EC 1.1.1.34). Catalysed by hydroxymethylglutaryl-CoA reductase (NADPH): 110843199, 110848874.
4) (R)-Mevalonate => (R)-5-Phosphomevalonate. Reaction R02245. No gene is listed for this step.
5) (R)-5-Phosphomevalonate => (R)-5-Diphosphomevalonate. ATP + (R)-5-Phosphomevalonate <=> ADP + (R)-5-Diphosphomevalonate (R03245, EC 2.7.4.2). Catalysed by phosphomevalonate kinase: 110852780.
6) (R)-5-Diphosphomevalonate => Isopentenyl diphosphate. ATP + (R)-5-Diphosphomevalonate <=> ADP + Orthophosphate + Isopentenyl diphosphate + CO2 (R01121, EC 4.1.1.33). Catalysed by diphosphomevalonate decarboxylase: Mvd (110856007).
7) Isopentenyl diphosphate <=> Dimethylallyl diphosphate (R01123, EC 5.3.3.2). Catalysed by isopentenyl-diphosphate Delta-isomerase: Idi (110858446).

Further reactions
trans,trans-Farnesyl diphosphate => ditrans,polycis-Polyprenyl diphosphate. trans,trans-Farnesyl diphosphate + n Isopentenyl diphosphate <=> ditrans,polycis-Polyprenyl diphosphate + n Diphosphate (R05556, EC 2.5.1.87). Catalysed by ditrans,polycis-polyprenyl diphosphate synthase: 110843217, 110843220, 110844943, 110848882, 110849724, 110849864, 110849903, 110850123, 110850124, 110854597, 110855456, 110859054, 110861231, 110861702, 110862770, 110863508; dehydrodolichyl diphosphate syntase complex subunit NUS1: Tango14 (110859305).
trans,trans-Farnesyl diphosphate => all-trans-Decaprenyl diphosphate. trans,trans-Farnesyl diphosphate + 7 Isopentenyl diphosphate <=> all-trans-Decaprenyl diphosphate + 7 Diphosphate (R09249, EC 2.5.1.91). Catalysed by decaprenyl-diphosphate synthase subunit 1: qless (110852087); decaprenyl-diphosphate synthase subunit 2: Pdss2 (110854301).
trans,trans-Farnesyl diphosphate => S-Farnesyl protein. trans,trans-Farnesyl diphosphate + Protein-cysteine <=> S-Farnesyl protein + Diphosphate (R09844, EC 2.5.1.58). Catalysed by protein farnesyltransferase subunit beta: Fntb (110845875); protein farnesyltransferase/geranylgeranyltransferase type-1 subunit alpha: Fnta (110856750).
S-Farnesyl protein => Protein C-terminal S-farnesyl-L-cysteine. S-Farnesyl protein + H2O <=> Protein C-terminal S-farnesyl-L-cysteine + Peptide (R09845, EC 3.4.24.84). Catalysed by STE24 endopeptidase: 110846748, 110849098, 110853987; intramembrane prenyl-peptidase: Sras (110844992).
Protein C-terminal S-farnesyl-L-cysteine => Protein C-terminal S-farnesyl-L-cysteine methyl ester. S-Adenosyl-L-methionine + Protein C-terminal S-farnesyl-L-cysteine <=> S-Adenosyl-L-homocysteine + Protein C-terminal S-farnesyl-L-cysteine methyl ester (R04496, EC 2.1.1.100). Catalysed by protein-S-isoprenylcysteine O-methyltransferase: ste14 (110846976).
Farnesylcysteine => 2-trans,6-trans-Farnesal. Farnesylcysteine + Oxygen + H2O <=> 2-trans,6-trans-Farnesal + L-Cysteine + Hydrogen peroxide (R09562, EC 1.8.3.5, 1.8.3.6). Catalysed by prenylcysteine oxidase / farnesylcysteine lyase: 110846125.

Modules complete in this genome
C10-C20 isoprenoid biosynthesis, non-plant eukaryotes (M00367)
